# Cytoskeleton organisation > microtubular network > microtubule dynamics > microtubule-stabilizing factor (WDL)

Organism: Spirodela polyrhiza
Source: MapMan bin assignment (MapMan store resource 545)

Genes assigned to this bin (4):
- spipo0g0089300
- spipo2g0002400
- spipo2g0052300
- spipo7g0065100

Identifier: 20.1.5.2
Parent bin: Cytoskeleton organisation > microtubular network > microtubule dynamics
